Pathway: Flagellar assembly - Novilysobacter luteus
KEGG pathway llz02040
Organism: Novilysobacter luteus (Prokaryotes > Bacteria > other Gammaproteobacteria > Novilysobacter)
The steps and any description are KEGG's general ones. This genome's genes are matched to them by orthology.
Class: Cellular Processes > Cell motility

Genes
  fliE (LYB30171_00674): Flagellar hook-basal body complex protein FliE [K02408]
  fliF (LYB30171_00673): Flagellar M-ring protein [K02409]
  fliG (LYB30171_00672): Flagellar motor switch protein FliG [K02410]
  LYB30171_00671: hypothetical protein [K02411]
  fliI (LYB30171_00670): Flagellum-specific ATP synthase [K02412; EC 7.4.2.8]
  LYB30171_00669: hypothetical protein [K02413]
  LYB30171_00668: hypothetical protein [K02414]
  LYB30171_00667: hypothetical protein [K02415]
  fliM (LYB30171_00666): Flagellar motor switch protein FliM [K02416]
  fliN (LYB30171_00665): Flagellar motor switch protein FliN [K02417]
  LYB30171_00664: hypothetical protein [K02418]
  LYB30171_00663: hypothetical protein [K02419]
  fliQ (LYB30171_00662): Flagellar biosynthetic protein FliQ [K02420]
  fliR (LYB30171_00661): Flagellar biosynthetic protein FliR [K02421]
  flhA (LYB30171_00659): Flagellar biosynthesis protein FlhA [K02400]
  flhB (LYB30171_00660): Flagellar biosynthetic protein FlhB [K02401]
  LYB30171_00696: hypothetical protein [K02386]
  flgB (LYB30171_00694): Flagellar basal body rod protein FlgB [K02387]
  flgC (LYB30171_00693): Flagellar basal-body rod protein FlgC [K02388]
  flgD (LYB30171_00692): Basal-body rod modification protein FlgD [K02389]
  flgE (LYB30171_00691): Flagellar hook protein FlgE [K02390]
  flgF (LYB30171_00690): Flagellar basal-body rod protein FlgF [K02391]
  flgG (LYB30171_00689): Flagellar basal-body rod protein FlgG [K02392]
  flgH (LYB30171_00688): Flagellar L-ring protein [K02393]
  flgI (LYB30171_00687): Flagellar P-ring protein [K02394]
  flgJ (LYB30171_00686): Peptidoglycan hydrolase FlgJ [K02395]
  LYB30171_00685: hypothetical protein [K02396]
  LYB30171_00684: hypothetical protein [K02397]
  fliC (LYB30171_00683): A-type flagellin [K02406]
  fliD (LYB30171_00682): B-type flagellar hook-associated protein 2 [K02407]
  fliS (LYB30171_00681): Flagellar secretion chaperone FliS [K02422]
  pomA (LYB30171_00652): Chemotaxis protein PomA [K02556]
  motB (LYB30171_00651): Motility protein [K02557]
  LYB30171_00697: hypothetical protein [K02398]
  rpoD (LYB30171_00258): RNA polymerase sigma factor RpoD [K03086]
  norR_2 (LYB30171_00675): Anaerobic nitric oxide reductase transcription regulator NorR [K10941]
  rpoN_1 (LYB30171_00677): RNA polymerase sigma-54 factor [K03092]
  rpoN_2 (LYB30171_00814): RNA polymerase sigma-54 factor [K03092]
  fliA (LYB30171_00656): RNA polymerase sigma factor FliA [K02405]
